MapMan bin: Phytohormone action > signalling peptides > NCRP (non-cysteine-rich-peptide) category > CEP-peptide activity > CEP-peptide receptor (CEPR)
Species: Brachypodium distachyon
Database: MapMan bin assignment (PLAZA 5.0)
Identifier: 11.10.1.3.2
Parent bin: Phytohormone action > signalling peptides > NCRP (non-cysteine-rich-peptide) category > CEP-peptide activity

Genes assigned to this bin (3):
- LOC100827531 (receptor protein-tyrosine kinase CEPR1)
- LOC100830868 (receptor protein-tyrosine kinase CEPR2)
- LOC100843444 (receptor protein-tyrosine kinase CEPR2)
